Auxin signalling

Organism: Corchorus capsularis
Source: Plant Reactome R-CCP-5608118; GO: auxin-activated signaling pathway (GO:0009734)

Inferred computationally, by protein orthology, from the curated rice pathway; names of forms and residue numbers follow that pathway's proteins.

Part of: Hormone signaling, transport, and metabolism; Regulation of seed size

Steps (the source gives no order; links and order are inferred where one step's product is used by another):

Step 1: IAA efflux into nucleus
Inputs: PIN/IAA [cytosol]
Outputs: IAA [nucleoplasm]
Where:
  PIN/IAA = complex of PIN protein, IAA
  PIN protein = any of CCACVL1_29101, CCACVL1_27709, CCACVL1_24019
  IAA = indole-3-acetic acid
Next: step 2

Step 2: TIRI-IAA-AUX/IAA interaction (Auxin binds TIR1 and Aux/IAA)
Inputs: IAA + AUX/IAA protein + TIR1/AFB like
Outputs: TIR1-IAA-AUX/IAA complex
Location: nucleoplasm
Where:
  AUX/IAA protein = any of Homologues of OsIAA10 - Auxin-responsive Aux/IAA gene family member (LOC_OS02G57250), Homologues of OsIAA11, CCACVL1_18549, CCACVL1_22020
  Homologues of OsIAA10 - Auxin-responsive Aux/IAA gene family member (LOC_OS02G57250) = any of CCACVL1_04319, CCACVL1_09567
  Homologues of OsIAA11 = any of CCACVL1_14423, CCACVL1_27614, CCACVL1_27296
  TIR1/AFB like = any of CCACVL1_19596, CCACVL1_14763, CCACVL1_10143
  TIR1-IAA-AUX/IAA complex = complex of AUX/IAA protein, TIR1/AFB like, IAA
Next: step 3

Step 3: Ubiquitination and degradation of AUX/IAA
Inputs: TIR1-IAA-AUX/IAA complex
Location: nucleoplasm

Step 4: ARF inactivation by AUX/IAA
Inputs: ARF + AUX/IAA protein
Outputs: AUX/IAA-ARF complex
Location: nucleoplasm
Where:
  ARF = any of CCACVL1_05869, Homologues of ARF (LOC_Os10g33940), CCACVL1_30898, CCACVL1_20765, CCACVL1_15739, CCACVL1_17576, CCACVL1_06846, CCACVL1_09034, CCACVL1_05386
  Homologues of ARF (LOC_Os10g33940) = any of CCACVL1_06993, CCACVL1_20521, CCACVL1_17760
  AUX/IAA-ARF complex = complex of ARF, AUX/IAA protein

Step 5: ROP activation
Inputs: ROP-GDP (LOC_Os02g58730-GDP)
Outputs: ROP-GTP (LOC_Os02g58730-GTP)
Location: cytosol
Activated by: CCACVL1_11578
Where:
  ROP-GDP (LOC_Os02g58730-GDP) = complex of CCACVL1_16659, GDP
  ROP-GTP (LOC_Os02g58730-GTP) = complex of CCACVL1_16659, GTP

Step 6: Clathrin-mediated endocytosis of PIN protein
Inputs: PIN [plasma membrane]
Outputs: PIN protein [endosome]
Where:
  PIN = any of CCACVL1_29101, CCACVL1_27709, CCACVL1_24019

Participating genes (26): CCACVL1_04319, CCACVL1_05386, CCACVL1_05869, CCACVL1_06846, CCACVL1_06993, CCACVL1_09034, CCACVL1_09567, CCACVL1_10143, CCACVL1_11578, CCACVL1_14423, CCACVL1_14763, CCACVL1_15739, CCACVL1_16659, CCACVL1_17576, CCACVL1_17760, CCACVL1_18549, CCACVL1_19596, CCACVL1_20521, CCACVL1_20765, CCACVL1_22020, CCACVL1_24019, CCACVL1_27296, CCACVL1_27614, CCACVL1_27709, CCACVL1_29101, CCACVL1_30898